MapMan bin: RNA processing > pre-RNA splicing > intron-lariat-RNA degrading > intron-lariat-RNA degrading enzyme (DBR1)
Species: Beta vulgaris subsp. vulgaris
Database: MapMan bin assignment (MapMan store resource 534)
Identifier: 16.1.6.1
Parent bin: RNA processing > pre-RNA splicing > intron-lariat-RNA degrading

Genes assigned to this bin (1):
- bv5_124850_aamx
